Pyridoxal 5'-phosphate salvage in Mucisphaera calidilacus

Class: Cofactor metabolism. Proteins placed by automatic annotation (unreviewed entries).

Sub-pathway: pyridoxal 5'-phosphate from pyridoxine 5'-phosphate
Step 1 of 1: pyridoxal 5'-phosphate synthase (EC 1.4.3.5). Genes: pdxH (Pan265_06420, A0A518BUZ2)
  pyridoxine 5'-phosphate + O2 = pyridoxal 5'-phosphate + H2O2 [RHEA:15149]
  pyridoxamine 5'-phosphate + O2 + H2O = pyridoxal 5'-phosphate + H2O2 + NH4(+) [RHEA:15817]
